Organism: Actinomadura geliboluensis. Proteins placed by automatic annotation (unreviewed entries).

Member: cytochrome-c oxidase (EC 7.1.1.9). Genes: ctaD (ETD96_26830, A0A5S4GL66), ctaD (ETD96_12280, A0A5S4H4I7)
  4 Fe(II)-[cytochrome c] + O2 + 8 H(+)(in) = 4 Fe(III)-[cytochrome c] + 2 H2O + 4 H(+)(out) [RHEA:11436]

Pathway: oxidative phosphorylation (energy metabolism) in Actinomadura geliboluensis.
